Lipoprotein biosynthesis (N-acyl transfer) in Shimia thalassica

Class: Protein modification. Proteins placed by automatic annotation (unreviewed entries).

Member: apolipoprotein N-acyltransferase (EC 2.3.1.269). Genes: lnt (PH7735_00763, A0A0P1I396)
  N-terminal S-1,2-diacyl-sn-glyceryl-L-cysteinyl-[lipoprotein] + a glycerophospholipid = N-acyl-S-1,2-diacyl-sn-glyceryl-L-cysteinyl-[lipoprotein] + a 2-acyl-sn-glycero-3-phospholipid + H(+) [RHEA:48228]
